Solute transport > carrier-mediated transport > APC superfamily > AAAP family > amino acid transporter (AAP)
Helianthus annuus, MapMan bin assignment (PLAZA 5.0)

Identifier: 24.2.3.4.1
Parent bin: Solute transport > carrier-mediated transport > APC superfamily > AAAP family

Genes assigned to this bin (27):
HanXRQChr03g0077711, HanXRQChr04g0101651, HanXRQChr08g0232731, HanXRQChr11g0334521, HanXRQChr08g0232711, HanXRQChr15g0495631, HanXRQChr14g0431311, HanXRQChr15g0478801, HanXRQChr05g0149031, HanXRQChr08g0235751, HanXRQChr10g0289131, HanXRQChr03g0079291, HanXRQChr03g0073001, HanXRQChr09g0243911, HanXRQChr11g0334541, HanXRQChr11g0320261, HanXRQChr08g0232921, HanXRQChr04g0101641, HanXRQChr10g0277621, HanXRQChr05g0163621, HanXRQChr17g0551481, HanXRQChr10g0293491, HanXRQChr09g0253891, HanXRQChr10g0293501, HanXRQChr09g0253871,
HanXRQChr17g0551491, HanXRQChr13g0409221
